L-lysine degradation via saccharopine pathway in Pseudozobellia thermophila

Class: Amino-acid degradation. Proteins placed by automatic annotation (unreviewed entries).

Sub-pathway: glutaryl-CoA from L-lysine
Step 6 of 6: dihydrolipoyllysine-residue succinyltransferase (EC 2.3.1.61). Genes: SAMN04488513_10641 (A0A1M6KF94)
  N(6)-[(R)-dihydrolipoyl]-L-lysyl-[protein] + succinyl-CoA = N(6)-[(R)-S(8)-succinyldihydrolipoyl]-L-lysyl-[protein] + CoA [RHEA:15213]
